A KEGG organism pathway
Organism: Enterococcus innesii (Prokaryotes > Bacteria > Bacilli > Enterococcus)
Derived from the reference map by orthology, which does not show that the pathway is active here.

Genes
rpoB (ENLAB_17470): DNA-directed RNA polymerase subunit beta [K03043; EC 2.7.7.6]
rpoC (ENLAB_17460): DNA-directed RNA polymerase subunit beta' [K03046; EC 2.7.7.6]
rpoA (ENLAB_21220): DNA-directed RNA polymerase subunit alpha [K03040; EC 2.7.7.6]
rpoZ (ENLAB_17680): DNA-directed RNA polymerase subunit omega [K03060; EC 2.7.7.6]
rpoE (ENLAB_09200): DNA-directed RNA polymerase subunit delta [K03048]

This pathway is RNA polymerase - Enterococcus innesii.
KEGG pathway eie03020
Class: Genetic Information Processing > Transcription
